A KEGG organism pathway
Organism: Paludihabitans sp. MB14-C6 (Prokaryotes > Bacteria > Clostridia > Paludihabitans)
Genes are placed on KEGG's reference pathway by orthology. The organism may not use every step.

[Reactions]
Propanoyl-CoA <=> Propionyladenylate. Propionyladenylate + CoA <=> AMP + Propanoyl-CoA (R00926, EC 6.2.1.1). Catalysed by acetyl-CoA synthetase: RBG61_00080, RBG61_01260.
Propionyladenylate <=> Propanoate. ATP + Propanoate <=> Diphosphate + Propionyladenylate (R01354, EC 6.2.1.1). Catalysed by acetyl-CoA synthetase: RBG61_00080, RBG61_01260.
Propanoyl phosphate <=> Propanoyl-CoA. Propanoyl-CoA + Orthophosphate <=> Propanoyl phosphate + CoA (R00921, EC 2.3.1.8). Catalysed by putative phosphotransacetylase: RBG61_08360.
2-Oxobutanoate <=> Propanoyl-CoA. 2-Oxobutanoate + CoA <=> Propanoyl-CoA + Formate (R06987, EC 2.3.1.54). Catalysed by formate C-acetyltransferase: pflB (RBG61_08415).
Enzyme N6-(dihydrolipoyl)lysine => Enzyme N6-(lipoyl)lysine. Enzyme N6-(dihydrolipoyl)lysine + NAD+ <=> Enzyme N6-(lipoyl)lysine + NADH + H+ (R07618, EC 1.8.1.4). Catalysed by dihydrolipoyl dehydrogenase: lpdA (RBG61_12100).
Propanoate <=> Propanoyl phosphate. ATP + Propanoate <=> ADP + Propanoyl phosphate (R01353, EC 2.7.2.1). Catalysed by acetate kinase: RBG61_10815.
Acetyl-CoA => Malonyl-CoA. ATP + Acetyl-CoA + HCO3- <=> ADP + Orthophosphate + Malonyl-CoA (R00742, EC 6.4.1.2). Catalysed by acetyl-CoA carboxylase, biotin carboxylase subunit: RBG61_07630; acetyl-CoA carboxylase carboxyl transferase subunit alpha: RBG61_07640; acetyl-CoA carboxylase carboxyl transferase subunit beta: accD (RBG61_07635); acetyl-CoA carboxylase biotin carboxyl carrier protein: accB (RBG61_07620).
Glycerone phosphate => Methylglyoxal. Glycerone phosphate <=> Methylglyoxal + Orthophosphate (R01016, EC 4.2.3.3). Catalysed by methylglyoxal synthase: RBG61_07560, RBG61_11015.
Hydroxyacetone => Propane-1,2-diol. Propane-1,2-diol + NAD+ <=> Hydroxyacetone + NADH + H+ (R10717, EC 1.1.1.6). Catalysed by glycerol dehydrogenase: RBG61_13790.
(S)-Lactaldehyde <=> Methylglyoxal. (S)-Lactaldehyde + NAD+ <=> Methylglyoxal + NADH + H+ (R10715, EC 1.1.1.6). Catalysed by glycerol dehydrogenase: RBG61_13790.

Name of this pathway: Propanoate metabolism - Paludihabitans sp. MB14-C6
KEGG pathway palm00640
Class: Metabolism > Carbohydrate metabolism
